One subsystem of AGORA2 Lactobacillus casei ERR2221303, a genome-scale metabolic model of Lactobacillus casei ERR2221303, version 2.01: 13 reactions and 6 genes.
Reactions are grouped by the subsystem they have in other AGORA2 strains.

reaction | equation | compartment | EC | gene rule | PMID
alkaline phosphatase (Dihydroneopterin) | 7,8-dihydroneopterin 3-triphosphate(4-) + 3 H2O => Dihydroneopterin + 2 H+ + 3 phosphate | cytoplasm | 3.1.3.1 | - | -
dihydroneopterin aldolase | Dihydroneopterin => 2-Amino-4-hydroxy-6-hydroxymethyl-7,8-dihydropteridine + glycolaldehyde | cytoplasm | 4.1.2.25 | - | -
dihydropteroate synthase | 2-Amino-4-hydroxy-6-hydroxymethyl-7,8-dihydropteridine + 4-Aminobenzoate => Dihydropteroate + H2O | cytoplasm | 2.5.1.15 | - | -
dihydrofolate synthase | ATP + Dihydropteroate + L-glutamate => ADP + 7,8-Dihydrofolate + H+ + phosphate | cytoplasm | 6.3.2.12 | ERR2221303.contigs.RAST.CDS.2176 and ERR2221303.contigs.RAST.CDS.2176 | -
dihydrofolate reductase | 7,8-Dihydrofolate + NADP+ <=> Folate + NADPH | cytoplasm | 1.5.1.3 | ERR2221303.contigs.RAST.CDS.2307 | -
Dihydrofolate Reductase | 7,8-Dihydrofolate + H+ + NADPH <=> NADP+ + 5,6,7,8-Tetrahydrofolate | cytoplasm | 1.5.1.3 | ERR2221303.contigs.RAST.CDS.2307 | -
TetrahydrofolateL-glutamate gamma-ligase (ADP-forming) | ATP + L-glutamate + 5,6,7,8-Tetrahydrofolate => ADP + H+ + phosphate + Tetrahydrofolyl-[Glu](2) | cytoplasm | 6.3.2.17 | ERR2221303.contigs.RAST.CDS.2176 and ERR2221303.contigs.RAST.CDS.2176 | -
Formate-Tetrahydrofolate Ligase | ATP + Formate + 5,6,7,8-Tetrahydrofolate => 10-Formyltetrahydrofolate + ADP + phosphate | cytoplasm | 6.3.2.17 | ERR2221303.contigs.RAST.CDS.2384 | -
Folylpolyglutamate Synthetase (10Fthf) | 10-Formyltetrahydrofolate + ATP + 4 L-glutamate => 10-formyltetrahydrofolate-[Glu](5) + ADP + 3 H2O + H+ + phosphate | cytoplasm | 6.3.2.17 | ERR2221303.contigs.RAST.CDS.2176 and ERR2221303.contigs.RAST.CDS.2176 | -
Methenyltetrahydrofolate Cyclohydrolase | H2O + 5,10-Methenyltetrahydrofolate <=> 10-Formyltetrahydrofolate + H+ | cytoplasm | 3.5.4.9 | ERR2221303.contigs.RAST.CDS.2384 or (ERR2221303.contigs.RAST.CDS.1855 and ERR2221303.contigs.RAST.CDS.1855) | -
5-Formethyltetrahydrofolate Cyclo-Ligase | 5-formyltetrahydrofolate(2-) + ATP => ADP + 5,10-Methenyltetrahydrofolate + phosphate | cytoplasm | 6.3.3.2 | ERR2221303.contigs.RAST.CDS.3076 | -
Methylenetetrahydrofolate Dehydrogenase (NADP) | 5,10-Methylenetetrahydrofolate + NADP+ <=> 5,10-Methenyltetrahydrofolate + NADPH | cytoplasm | 1.5.1.5 | ERR2221303.contigs.RAST.CDS.1855 and ERR2221303.contigs.RAST.CDS.1855 | -
methylenetetrahydrofolate reductase NADPH2 | 5-Methyltetrahydrofolate + NADP+ <=> 2 H+ + 5,10-Methylenetetrahydrofolate + NADPH | cytoplasm | 1.5.1.20 | ERR2221303.contigs.RAST.CDS.2931 | -

Subsystem: Folate metabolism